# Exopolysaccharide biosynthesis - Agrobacterium vaccinii
KEGG pathway avq00543
Organism: Agrobacterium vaccinii (Prokaryotes > Bacteria > Alphaproteobacteria > Agrobacterium)
The steps and any description are KEGG's general ones. This genome's genes are matched to them by orthology.
Class: Metabolism > Glycan biosynthesis and metabolism

Extracellular polysaccharides or exopolysaccharides (EPS) are diverse macromolecules synthesized by microorganisms and secreted into the surrounding environment. Major parts of biofilms for bacterial communities are formed by exopolysaccharides, such as colonic acid, alginate, Psl polysaccharide, poly-N-acetyl-glucosamine and vibrio polysaccharide. Other examples of EPSs include amylovoran and stewartan in plant-pathogenic bacteria, as well as industrially used xanthan.

Genes
  cysE (HRR99_09010): serine O-acetyltransferase [K00640; EC 2.3.1.30]
  HRR99_21760: sugar transferase [K16566]
  HRR99_21080: glycosyltransferase family 2 protein [K16557; EC 2.4.-.-]
  HRR99_21085: glycosyl transferase family 1 [K16558; EC 2.-.-.-]
  HRR99_21075: glycosyltransferase family 2 protein [K16556; EC 2.4.-.-]
  HRR99_21070: glycosyltransferase family 2 protein [K16555; EC 2.4.-.-]
  HRR99_21115: glycosyltransferase family 2 protein [K16564; EC 2.4.-.-]
  HRR99_21105: glycosyltransferase family 2 protein [K16562; EC 2.4.-.-]
  HRR99_21095: acyltransferase [K16560]
  HRR99_05820: polysaccharide pyruvyl transferase family protein [K16563]
  HRR99_21110: polysaccharide pyruvyl transferase family protein [K16563]
